# Cyanoamino acid metabolism - Prodigiosinella confusarubida ATCC 39006
KEGG pathway serq00460
Organism: Prodigiosinella confusarubida ATCC 39006 (Prokaryotes > Bacteria > Enterobacteria > Prodigiosinella)
Genes are placed on KEGG's reference pathway by orthology. The organism may not use every step.
Class: Metabolism > Metabolism of other amino acids

Reactions
  L-Asparagine => L-Aspartate. L-Asparagine + H2O <=> L-Aspartate + Ammonia (R00485, EC 3.5.1.1). Catalysed by L-asparaginase: CWC46_19225, CWC46_14025; L-asparaginase / beta-aspartyl-peptidase: CWC46_01695.
  3-Cyano-L-alanine => gamma-Glutamyl-beta-cyanoalanine. 3-Cyano-L-alanine + L-Glutamate <=> gamma-Glutamyl-beta-cyanoalanine + H2O (R03970, EC 2.3.2.2). Catalysed by gamma-glutamyltranspeptidase / glutathione hydrolase: ggt (CWC46_10800), CWC46_13200.
  3-Aminopropiononitrile => gamma-Glutamyl-beta-aminopropiononitrile. 3-Aminopropiononitrile + L-Glutamate <=> gamma-Glutamyl-beta-aminopropiononitrile + H2O (R03971, EC 2.3.2.2). Catalysed by gamma-glutamyltranspeptidase / glutathione hydrolase: ggt, CWC46_13200.
  Dhurrin => (S)-4-Hydroxymandelonitrile. Dhurrin + H2O <=> (S)-4-Hydroxymandelonitrile + beta-D-Glucose (R10035, EC 3.2.1.21). Catalysed by beta-glucosidase: CWC46_11235, CWC46_16590.
  Glycine <=> L-Serine. 5,10-Methylenetetrahydrofolate + Glycine + H2O <=> Tetrahydrofolate + L-Serine (R00945, EC 2.1.2.1). Catalysed by glycine hydroxymethyltransferase: CWC46_13555, CWC46_09005.
  Prunasin => Mandelonitrile. Prunasin + H2O <=> Mandelonitrile + D-Glucose (R02558, EC 3.2.1.21). Catalysed by beta-glucosidase: CWC46_11235, CWC46_16590.
  Amygdalin => Prunasin. Prunasin + D-Glucose <=> Amygdalin + H2O (R02985, EC 3.2.1.21). Catalysed by beta-glucosidase: CWC46_11235, CWC46_16590.
  Lotaustralin => (2R)-2-Hydroxy-2-methylbutanenitrile. Lotaustralin + H2O <=> (2R)-2-Hydroxy-2-methylbutanenitrile + beta-D-Glucose (R10039, EC 3.2.1.21). Catalysed by beta-glucosidase: CWC46_11235, CWC46_16590.
  Linamarin => Acetone cyanohydrin. Linamarin + H2O <=> Acetone cyanohydrin + beta-D-Glucose (R10040, EC 3.2.1.21). Catalysed by beta-glucosidase: CWC46_11235, CWC46_16590.
